Lipopolysaccharide biosynthesis in Pseudochelatococcus contaminans

Class: Bacterial outer membrane biogenesis. Proteins placed by automatic annotation (unreviewed entries).

Member: 3-deoxy-8-phosphooctulonate synthase (EC 2.5.1.55). Genes: kdsA (FHS81_000460, A0A7W5Z1N8), FHS81_003547 (A0A7W5Z764)
  D-arabinose 5-phosphate + phosphoenolpyruvate + H2O = 3-deoxy-alpha-D-manno-2-octulosonate-8-phosphate + phosphate [RHEA:14053]
